Malonyl-CoA biosynthesis in Endobacter medicaginis

Class: Lipid metabolism. Proteins placed by automatic annotation (unreviewed entries).

Sub-pathway: malonyl-CoA from acetyl-CoA
Step 1 of 1: biotin carboxylase (EC 6.3.4.14). Genes: FHR90_000281 (A0A839UUZ5)
  N(6)-biotinyl-L-lysyl-[protein] + hydrogencarbonate + ATP = N(6)-carboxybiotinyl-L-lysyl-[protein] + ADP + phosphate + H(+) [RHEA:13501]
Step 1 of 1: acetyl-CoA carboxytransferase (EC 2.1.3.15). Genes: accD (FHR90_000052, A0A839UR17), accA (FHR90_003173, A0A850NTB2)
  N(6)-carboxybiotinyl-L-lysyl-[protein] + acetyl-CoA = N(6)-biotinyl-L-lysyl-[protein] + malonyl-CoA [RHEA:54728]
